# Protein homeostasis > ubiquitin-proteasome system > 26S proteasome > regulation > regulatory protein (PTRE1)

Organism: Malus domestica
Source: MapMan bin assignment (PLAZA 5.0)

Genes assigned to this bin (4):
MD12G1154600, MD17G1162600, MD12G1200000, MD04G1138800

Identifier: 19.2.5.3.1
Parent bin: Protein homeostasis > ubiquitin-proteasome system > 26S proteasome > regulation
